Organism: Chryseomicrobium excrementi. Proteins placed by automatic annotation (unreviewed entries).

Sub-pathway: (S)-malate from isocitrate
Step 2 of 2: malate synthase (EC 2.3.3.9). Genes: CQS04_04800 (A0A2M9EZ57)
  glyoxylate + acetyl-CoA + H2O = (S)-malate + CoA + H(+) [RHEA:18181]

Pathway: glyoxylate cycle (carbohydrate metabolism) in Chryseomicrobium excrementi.
